PpGpp biosynthesis in Carboxydothermus pertinax

Class: Purine metabolism. Proteins placed by automatic annotation (unreviewed entries).

Sub-pathway: ppGpp from GTP
Step 1 of 2: GTP diphosphokinase (EC 2.7.6.5). Genes: cpu_02460 (A0A1L8CS32)
  GTP + ATP = guanosine 3'-diphosphate 5'-triphosphate + AMP [RHEA:22088]
